Organism: Sphingobium herbicidovorans NBRC 16415. Proteins placed by automatic annotation (unreviewed entries).

Sub-pathway: chorismate from D-erythrose 4-phosphate and phosphoenolpyruvate
Step 2 of 7: 3-dehydroquinate synthase (EC 4.2.3.4). Genes: aroB (BV98_000289, A0A086PF70)
  7-phospho-2-dehydro-3-deoxy-D-arabino-heptonate = 3-dehydroquinate + phosphate [RHEA:21968]
Step 3 of 7: 3-dehydroquinate dehydratase (EC 4.2.1.10). Genes: aroQ (BV98_001733, A0A086PAW1)
  3-dehydroquinate = 3-dehydroshikimate + H2O [RHEA:21096]
Step 4 of 7: shikimate dehydrogenase (NADP(+)) (EC 1.1.1.25). Genes: aroE (BV98_003733, A0A086P579)
  shikimate + NADP(+) = 3-dehydroshikimate + NADPH + H(+) [RHEA:17737]
Step 5 of 7: shikimate kinase (EC 2.7.1.71). Genes: aroK (BV98_000290, A0A086PF71)
  shikimate + ATP = 3-phosphoshikimate + ADP + H(+) [RHEA:13121]
Step 6 of 7: 3-phosphoshikimate 1-carboxyvinyltransferase (EC 2.5.1.19). Genes: aroA (BV98_002050, A0A086P9P1)
  3-phosphoshikimate + phosphoenolpyruvate = 5-O-(1-carboxyvinyl)-3-phosphoshikimate + phosphate [RHEA:21256]
Step 7 of 7: chorismate synthase (EC 4.2.3.5). Genes: aroC (BV98_000820, A0A086PD61)
  5-O-(1-carboxyvinyl)-3-phosphoshikimate = chorismate + phosphate [RHEA:21020]

Pathway: chorismate biosynthesis (metabolic intermediate biosynthesis) in Sphingobium herbicidovorans NBRC 16415.
